A KEGG organism pathway
Organism: Actinobacillus suis ATCC 33415 (Prokaryotes > Bacteria > other Gammaproteobacteria > Actinobacillus)
Genes are placed on KEGG's reference pathway by orthology. The organism may not use every step.

## Reactions
Chloroacetaldehyde => Chloroacetic acid. Chloroacetaldehyde + NAD+ + H2O <=> Chloroacetic acid + NADH + H+ (R05286, EC 1.2.1.3). Catalysed by aldehyde dehydrogenase (NAD+): ASU1_07770, ASU1_11175.
trans-3-Chloro-2-propene-1-ol => trans-3-Chloroallyl aldehyde. trans-3-Chloro-2-propene-1-ol + NAD+ <=> trans-3-Chloroallyl aldehyde + NADH + H+ (R05233, EC 1.1.1.1). Catalysed by S-(hydroxymethyl)glutathione dehydrogenase / alcohol dehydrogenase: ASU1_10880; acetaldehyde dehydrogenase / alcohol dehydrogenase: ASU1_01525; alcohol dehydrogenase, propanol-preferring: ASU1_07480.
trans-3-Chloroallyl aldehyde => trans-3-Chloroacrylic acid. trans-3-Chloroallyl aldehyde + H2O <=> trans-3-Chloroacrylic acid + 2 H+ (R05237, EC 1.2.1.3). Catalysed by aldehyde dehydrogenase (NAD+): ASU1_07770, ASU1_11175.
cis-3-Chloro-2-propene-1-ol => cis-3-Chloroallyl aldehyde. cis-3-Chloro-2-propene-1-ol + NAD+ <=> cis-3-Chloroallyl aldehyde + NADH + H+ (R05234, EC 1.1.1.1). Catalysed by S-(hydroxymethyl)glutathione dehydrogenase / alcohol dehydrogenase: ASU1_10880; acetaldehyde dehydrogenase / alcohol dehydrogenase: ASU1_01525; alcohol dehydrogenase, propanol-preferring: ASU1_07480.
cis-3-Chloroallyl aldehyde => cis-3-Chloroacrylic acid. cis-3-Chloroallyl aldehyde + H2O <=> cis-3-Chloroacrylic acid + 2 H+ (R05238, EC 1.2.1.3). Catalysed by aldehyde dehydrogenase (NAD+): ASU1_07770, ASU1_11175.

The pathway described above: Chloroalkane and chloroalkene degradation - Actinobacillus suis ATCC 33415
KEGG pathway ass00625
Class: Metabolism > Xenobiotics biodegradation and metabolism
